Vitamins and Cofactor Biosynthesis in Porphyromonas circumdentaria ATCC 51356
Subsystem of EMBL GEMs Porphyromonas circumdentaria ATCC 51356, a genome-scale metabolic model of Porphyromonas circumdentaria ATCC 51356. It holds 4 reactions and 2 genes.
The model file names no subsystems; reactions are grouped by the subsystem or pathway that their identifiers have in BiGG, VMH, KEGG or MetaCyc, so a group may be only a fragment of its pathway.

1. Hydroxymethylpyrimidine kinase (CTP) (HMPK2)
   4-Amino-5-hydroxymethyl-2-methylpyrimidine + CTP => 4-Amino-2-methyl-5-phosphomethylpyrimidine + CDP + H+  (cytosol)
   Genes: WP_078736368.1

2. Hydroxymethylpyrimidine kinase (UTP) (HMPK3)
   4-Amino-5-hydroxymethyl-2-methylpyrimidine + UTP => 4-Amino-2-methyl-5-phosphomethylpyrimidine + H+ + UDP  (cytosol)
   Genes: WP_078736368.1

3. Hydroxymethylpyrimidine kinase (GTP) (HMPK4)
   4-Amino-5-hydroxymethyl-2-methylpyrimidine + GTP => 4-Amino-2-methyl-5-phosphomethylpyrimidine + GDP + H+  (cytosol)
   Genes: WP_078736368.1

4. Phosphopantothenate-cysteine ligase (PPNCL), EC 6.3.2.5
   D-4'-Phosphopantothenate + CTP + L-Cysteine => N-((R)-4-Phosphopantothenoyl)-L-cysteine + CDP + H+ + Phosphate  (cytosol)
   Genes: WP_078736821.1

Genes: WP_078736368.1, WP_078736821.1